# Taurine and hypotaurine metabolism - Panacibacter ginsenosidivorans
KEGG pathway pgin00430
Organism: Panacibacter ginsenosidivorans (Prokaryotes > Bacteria > Bacteroidota > Panacibacter)
Derived from the reference map by orthology, which does not show that the pathway is active here.
Class: Metabolism > Metabolism of other amino acids

Reactions
- 2-Oxoglutarate + Taurine => L-Glutamate + Sulfoacetaldehyde. Taurine + 2-Oxoglutarate <=> Sulfoacetaldehyde + L-Glutamate (R01684, EC 2.6.1.55). Catalysed by taurine---2-oxoglutarate transaminase: FRZ67_13470.
- Taurine => 5-L-Glutamyl-taurine. (5-L-Glutamyl)-peptide + Taurine <=> Peptide + 5-L-Glutamyl-taurine (R01687, EC 2.3.2.2). Catalysed by gamma-glutamyltranspeptidase / glutathione hydrolase: ggt (FRZ67_14810), FRZ67_06595.
- L-Alanine <=> Pyruvate. L-Alanine + NAD+ + H2O <=> Pyruvate + Ammonia + NADH + H+ (R00396, EC 1.4.1.1). Catalysed by alanine dehydrogenase: FRZ67_06285.
